Pathway: Valine, leucine and isoleucine biosynthesis - Neisseria brasiliensis
KEGG pathway nbl00290
Organism: Neisseria brasiliensis (Prokaryotes > Bacteria > Betaproteobacteria > Neisseria)
Genes are placed on KEGG's reference pathway by orthology. The organism may not use every step.
Class: Metabolism > Amino acid metabolism

Valine/isoleucine biosynthesis, pyruvate => valine / 2-oxobutanoate => isoleucine (module M00019, complete in this genome):
1) Pyruvate => (S)-2-Acetolactate. (S)-2-Acetolactate + CO2 <=> 2 Pyruvate (R00226, EC 2.2.1.6). Catalysed by acetolactate synthase I/II/III large subunit: ilvB (GJV52_02255); acetolactate synthase I/III small subunit: ilvN (GJV52_02250).
2) (S)-2-Acetolactate <=> 3-Hydroxy-3-methyl-2-oxobutanoic acid (R05071, EC 1.1.1.86). Catalysed by ketol-acid reductoisomerase: ilvC (GJV52_02240).
3) 3-Hydroxy-3-methyl-2-oxobutanoic acid <=> (R)-2,3-Dihydroxy-3-methylbutanoate. (R)-2,3-Dihydroxy-3-methylbutanoate + NADP+ <=> 3-Hydroxy-3-methyl-2-oxobutanoic acid + NADPH + H+ (R04440, EC 1.1.1.86). Catalysed by ketol-acid reductoisomerase: ilvC.
  Alternative to steps 2-3: (S)-2-Acetolactate => (R)-2,3-Dihydroxy-3-methylbutanoate. (R)-2,3-Dihydroxy-3-methylbutanoate + NADP+ <=> (S)-2-Acetolactate + NADPH + H+ (R04439, EC 1.1.1.86). Catalysed by ketol-acid reductoisomerase: ilvC.
4) (R)-2,3-Dihydroxy-3-methylbutanoate => 3-Methyl-2-oxobutanoic acid. (R)-2,3-Dihydroxy-3-methylbutanoate <=> 3-Methyl-2-oxobutanoic acid + H2O (R04441, EC 4.2.1.9). Catalysed by dihydroxy-acid dehydratase: ilvD (GJV52_12175).
5) 3-Methyl-2-oxobutanoic acid => L-Valine. L-Valine + 2-Oxoglutarate <=> 3-Methyl-2-oxobutanoic acid + L-Glutamate (R01214, EC 2.6.1.42). Catalysed by branched-chain amino acid aminotransferase: ilvE (GJV52_02995).
6) New starting compound: 2-Oxobutanoate => (S)-2-Aceto-2-hydroxybutanoate. Pyruvate + 2-Oxobutanoate <=> (S)-2-Aceto-2-hydroxybutanoate + CO2 (R08648, EC 2.2.1.6). Catalysed by acetolactate synthase I/II/III large subunit: ilvB; acetolactate synthase I/III small subunit: ilvN.
7) (S)-2-Aceto-2-hydroxybutanoate <=> (R)-3-Hydroxy-3-methyl-2-oxopentanoate (R05069, EC 1.1.1.86). Catalysed by ketol-acid reductoisomerase: ilvC.
8) (R)-3-Hydroxy-3-methyl-2-oxopentanoate <=> (R)-2,3-Dihydroxy-3-methylpentanoate. (R)-2,3-Dihydroxy-3-methylpentanoate + NADP+ <=> (R)-3-Hydroxy-3-methyl-2-oxopentanoate + NADPH + H+ (R05068, EC 1.1.1.86). Catalysed by ketol-acid reductoisomerase: ilvC.
9) (R)-2,3-Dihydroxy-3-methylpentanoate => (S)-3-Methyl-2-oxopentanoic acid. (R)-2,3-Dihydroxy-3-methylpentanoate <=> (S)-3-Methyl-2-oxopentanoic acid + H2O (R05070, EC 4.2.1.9). Catalysed by dihydroxy-acid dehydratase: ilvD.
10) (S)-3-Methyl-2-oxopentanoic acid => L-Isoleucine. L-Isoleucine + 2-Oxoglutarate <=> (S)-3-Methyl-2-oxopentanoic acid + L-Glutamate (R02199, EC 2.6.1.42). Catalysed by branched-chain amino acid aminotransferase: ilvE.

Leucine biosynthesis, 2-oxoisovalerate => 2-oxoisocaproate (module M00432, complete in this genome):
1) 3-Methyl-2-oxobutanoic acid + Acetyl-CoA => alpha-Isopropylmalate. alpha-Isopropylmalate + CoA <=> Acetyl-CoA + 3-Methyl-2-oxobutanoic acid + H2O (R01213, EC 2.3.3.13). Catalysed by 2-isopropylmalate synthase: GJV52_11220.
2) alpha-Isopropylmalate <=> (2R,3S)-3-Isopropylmalate. alpha-Isopropylmalate <=> 2-Isopropylmaleate + H2O (R03968, EC 4.2.1.33). Catalysed by 3-isopropylmalate/(R)-2-methylmalate dehydratase large subunit: leuC (GJV52_10135); 3-isopropylmalate/(R)-2-methylmalate dehydratase small subunit: leuD (GJV52_10120). Then: (2R,3S)-3-Isopropylmalate <=> 2-Isopropylmaleate + H2O (R04001, EC 4.2.1.33). Catalysed by 3-isopropylmalate/(R)-2-methylmalate dehydratase large subunit: leuC; 3-isopropylmalate/(R)-2-methylmalate dehydratase small subunit: leuD.
3) (2R,3S)-3-Isopropylmalate => 4-Methyl-2-oxopentanoate. (2R,3S)-3-Isopropylmalate + NAD+ <=> (2S)-2-Isopropyl-3-oxosuccinate + NADH + H+ (R04426, EC 1.1.1.85). Catalysed by 3-isopropylmalate dehydrogenase: leuB (GJV52_10100). Then: 4-Methyl-2-oxopentanoate + CO2 <=> (2S)-2-Isopropyl-3-oxosuccinate (R01652). Non-enzymatic.

Isoleucine biosynthesis, pyruvate => 2-oxobutanoate (module M00535, partly present):
1) Pyruvate => (R)-2-Methylmalate. Reaction R07399. No gene is listed for this step.
2) (R)-2-Methylmalate => 2-Methylmaleate. (R)-2-Methylmalate <=> 2-Methylmaleate + H2O (R03896, EC 4.2.1.35). Catalysed by 3-isopropylmalate/(R)-2-methylmalate dehydratase large subunit: leuC; 3-isopropylmalate/(R)-2-methylmalate dehydratase small subunit: leuD.
3) 2-Methylmaleate => D-erythro-3-Methylmalate. 2-Methylmaleate + H2O <=> D-erythro-3-Methylmalate (R03898, EC 4.2.1.35). Catalysed by 3-isopropylmalate/(R)-2-methylmalate dehydratase large subunit: leuC; 3-isopropylmalate/(R)-2-methylmalate dehydratase small subunit: leuD.
4) D-erythro-3-Methylmalate => 2-Oxobutanoate. 2-Oxobutanoate + CO2 + NADH + H+ <=> D-erythro-3-Methylmalate + NAD+ (R00994, EC 1.1.1.85). Catalysed by 3-isopropylmalate dehydrogenase: leuB.

Further reactions:
  L-Threonine => 2-Oxobutanoate. L-Threonine <=> 2-Oxobutanoate + Ammonia (R00996, EC 4.3.1.19). Catalysed by threonine dehydratase: ilvA (GJV52_10280).
  3-Methyl-2-oxobutanoic acid <=> L-Valine. L-Valine + Pyruvate <=> 3-Methyl-2-oxobutanoic acid + L-Alanine (R01215, EC 2.6.1.66). Catalysed by alanine-synthesizing transaminase: GJV52_12915.
  L-Leucine <=> 4-Methyl-2-oxopentanoate. L-Leucine + 2-Oxoglutarate <=> 4-Methyl-2-oxopentanoate + L-Glutamate (R01090, EC 2.6.1.42). Catalysed by branched-chain amino acid aminotransferase: ilvE.

Modules complete in this genome:
  Valine/isoleucine biosynthesis, pyruvate => valine / 2-oxobutanoate => isoleucine (M00019)
  Isoleucine biosynthesis, threonine => 2-oxobutanoate => isoleucine (M00570)
  Leucine biosynthesis, 2-oxoisovalerate => 2-oxoisocaproate (M00432)
